MapMan bin: Lipid metabolism > lipid degradation > fatty acid degradation > glyoxylate cycle > malate synthase
Species: Saccharum spontaneum
Database: MapMan bin assignment (PLAZA 5.0)
Identifier: 5.7.3.6.4
Parent bin: Lipid metabolism > lipid degradation > fatty acid degradation > glyoxylate cycle

Genes assigned to this bin (4):
- Sspon.05G0008290-1A
- Sspon.05G0008290-2B
- Sspon.05G0008290-3C
- Sspon.05G0008290-4D
